# RNA biosynthesis > transcriptional regulation > bZIP  transcription factor superfamily > TGA transcription factor activity > transcription factor (TGA)

Organism: Sorghum bicolor
Source: MapMan bin assignment (PLAZA 5.0)

Genes assigned to this bin (17):
- LOC110429599 (transcription factor TGA2.2)
- LOC110432297 (transcription factor TGA2-like)
- LOC110432943 (transcription factor TGA2.1)
- LOC110436358 (transcription factor TGAL6-like)
- LOC8055267 (transcription factor TGAL1)
- LOC8059449 (transcription factor TGAL10)
- LOC8061344 (transcription factor TGA2.3)
- LOC8061735 (transcription factor TGAL5)
- LOC8062354 (transcription factor LG2)
- LOC8063472 (transcription factor TGAL7)
- LOC8064176 (transcription factor TGAL1)
- LOC8065773 (transcription factor TGAL3)
- LOC8066972 (transcription factor TGAL4)
- LOC8069679 (transcription factor TGA6)
- LOC8070637 (transcription factor TGAL4)
- LOC8082893 (transcription factor TGAL9)
- Sobic.010G192432

Identifier: 15.5.4.4.1
Parent bin: RNA biosynthesis > transcriptional regulation > bZIP  transcription factor superfamily > TGA transcription factor activity
